One subsystem of Pantoea_conspicua (RamanLab/Metabolic-Modelling-of-the-ISS-Microbiome), a genome-scale metabolic model of Pantoea conspicua: 63 reactions and 41 genes.
The model file names no subsystems; reactions are grouped by the subsystem or pathway that their identifiers have in BiGG, VMH, KEGG or MetaCyc, so a group may be only a fragment of its pathway.

1. ATP:AMP phosphotransferase, EC 2.7.4.3
   ATP + AMP + H+ <-> 2 ADP  (cytosol)
   Genes: HA41_RS14650
   Rhea 12976; KEGG R00127; MetaNetX MNXR95450

2. (S)(+)-Allantoin racemase, EC 5.1.99.3
   Allantoin <-> (R)-Allantoin  (cytosol)
   Genes: HA41_RS08650
   KEGG R03925; MetaNetX MNXR108531, MNXR134397

3. AMP phosphoribohydrolase, EC 3.2.2.4
   H2O + AMP <-> ribose-5-phosphate + Adenine  (cytosol)
   Genes: HA41_RS16760
   Rhea 20130, 20132; KEGG R00182; MetaNetX MNXR106425

4. Adenosine ribohydrolase, EC 3.2.2.8, 3.2.2.1, 3.2.2.7
   H2O + Adenosine <-> D-Ribose + Adenine  (cytosol)
   Genes: HA41_RS15275 and HA41_RS12990
   Rhea 18670, 18672; KEGG R01245; MetaNetX MNXR95459

5. Xanthosine ribohydrolase, EC 3.2.2.8, 3.2.2.1
   H2O + Xanthosine <-> D-Ribose + XAN  (cytosol)
   Genes: HA41_RS15275 and HA41_RS12990
   Rhea 27995, 27997; KEGG R02143; MetaNetX MNXR105245

6. Inosine ribohydrolase, EC 3.2.2.8, 3.2.2.1, 3.2.2.2
   H2O + Inosine <-> D-Ribose + HYXN  (cytosol)
   Genes: HA41_RS15275 and HA41_RS12990
   Rhea 16658, 16660; KEGG R01770; MetaNetX MNXR100844

7. Guanosine ribohydrolase, EC 3.2.2.8, 3.2.2.1
   H2O + Guanosine <-> D-Ribose + Guanine  (cytosol)
   Genes: HA41_RS15275 and HA41_RS12990
   Rhea 30772, 30774; KEGG R01677; MetaNetX MNXR100392

8. guanosine:phosphate alpha-D-ribosyltransferase, EC 2.4.2.15, 2.4.2.1
   Phosphate + Guanosine <-> Guanine + Ribose 1-phosphate  (cytosol)
   Genes: HA41_RS14035
   Rhea 13236; KEGG R02147; MetaNetX MNXR103345

9. GMP:diphosphate 5-phospho-alpha-D-ribosyltransferase, EC 2.4.2.22, 2.4.2.7, 2.4.2.8
   PRPP + Guanine -> PPi + H+ + GMP  (cytosol)
   Genes: HA41_RS01660
   Rhea 25427; KEGG R01229; MetaNetX MNXR100409

10. inosine-5'-phosphate:NADP+ oxidoreductase (aminating), EC 1.7.1.7, 1.6.6.8
   NADPH + 2 H+ + GMP -> NADP + NH3 + IMP  (cytosol)
   Genes: HA41_RS01525
   Rhea 17188, 17187; KEGG R01134; MetaNetX MNXR100382

11. IMP:L-aspartate ligase (GDP-forming), EC 6.3.4.4
   GTP + L-Aspartate + IMP -> Phosphate + GDP + 2 H+ + Adenylosuccinate  (cytosol)
   Genes: HA41_RS09695
   Rhea 15754, 15756; KEGG R01135; MetaNetX MNXR140004, MNXR95495

12. N6-(1,2-dicarboxyethyl)AMP AMP-lyase (fumarate-forming), EC 4.3.2.2
   Adenylosuccinate <-> AMP + Fumarate  (cytosol)
   Genes: HA41_RS08560
   Rhea 16856; KEGG R01083; MetaNetX MNXR95493, MNXR140008

13. 1-(5'-Phosphoribosyl)-5-amino-4-(N-succinocarboxamide)-imidazole AMP-lyase, EC 4.3.2.2
   SAICAR <-> H+ + Fumarate + AICAR  (cytosol)
   Genes: HA41_RS08560
   Rhea 23923; KEGG R04559; MetaNetX MNXR108966, MNXR95494

14. 10-Formyltetrahydrofolate:5'-phosphoribosyl-5-amino-4-imidazolecarboxamide formyltransferase, EC 2.1.2.3
   10-Formyltetrahydrofolate + AICAR <-> Tetrahydrofolate + FAICAR  (cytosol)
   Genes: HA41_RS16870
   Rhea 22195; KEGG R04560; MetaNetX MNXR139287

15. 10-Formyltetrahydrofolate:5'-phosphoribosylglycinamide formyltransferase, EC 2.1.2.2
   10-Formyltetrahydrofolate + GAR <-> H+ + Tetrahydrofolate + N-Formyl-GAR  (cytosol)
   Genes: HA41_RS15790
   Rhea 15056; KEGG R04325; MetaNetX MNXR139268

16. 5'-Phosphoribosylformylglycinamide:L-glutamine amido-ligase (ADP-forming), EC 6.3.5.3
   H2O + ATP + L-Glutamine + N-Formyl-GAR -> ADP + Phosphate + L-Glutamate + H+ + 5'-Phosphoribosylformylglycinamidine  (cytosol)
   Genes: HA41_RS04490
   Rhea 17132; KEGG R04463; MetaNetX MNXR108904, MNXR139278

17. 2-(Formamido)-N1-(5-phosphoribosyl)acetamidine cyclo-ligase (ADP-forming), EC 6.3.3.1
   ATP + 5'-Phosphoribosylformylglycinamidine <-> ADP + Phosphate + H+ + AIR  (cytosol)
   Genes: HA41_RS15795
   Rhea 23035, 23033; KEGG R04208; MetaNetX MNXR139261, MNXR108734

18. IMP 1,2-hydrolase (decyclizing), EC 3.5.4.10, 2.1.2.3
   H2O + IMP <-> FAICAR  (cytosol)
   Genes: HA41_RS16870
   Rhea 18448; KEGG R01127; MetaNetX MNXR100783

19. Inosine 5'-monophosphate phosphohydrolase, EC 3.1.3.5, 3.1.3.99
   H2O + IMP -> Phosphate + Inosine  (cytosol)
   Genes: HA41_RS14670
   Rhea 27719, 27721; KEGG R01126; MetaNetX MNXR102030

20. inosine:phosphate alpha-D-ribosyltransferase, EC 2.4.2.15, 2.4.2.1
   Phosphate + Inosine <-> HYXN + Ribose 1-phosphate  (cytosol)
   Genes: HA41_RS14035
   Rhea 27649; KEGG R01863; MetaNetX MNXR103347

21. IMP:diphosphate phospho-D-ribosyltransferase, EC 2.4.2.8
   PRPP + HYXN -> PPi + H+ + IMP  (cytosol)
   Genes: HA41_RS01660
   Rhea 17975, 17976; KEGG R01132; MetaNetX MNXR100752

22. ATP:inosine 5'-phosphotransferase, EC 2.7.1.73
   ATP + Inosine <-> ADP + H+ + IMP  (cytosol)
   Genes: HA41_RS14660
   Rhea 21143, 21141; KEGG R01131; MetaNetX MNXR100845

23. hypoxanthine:NAD+ oxidoreductase, EC 1.17.1.4
   H2O + NAD + HYXN <-> NADH + H+ + XAN  (cytosol)
   Genes: HA41_RS03135 or HA41_RS03130 or HA41_RS03130
   Rhea 24673, 24671; KEGG R01768; MetaNetX MNXR100747

24. xanthine:NAD+ oxidoreductase, EC 1.17.1.4, 1.1.1.204
   H2O + NAD + XAN -> NADH + H+ + Urate  (cytosol)
   Genes: HA41_RS03135 and HA41_RS03130
   Rhea 16672; KEGG R02103; MetaNetX MNXR105225

25. XMP:pyrophosphate phosphoribosyltransferase, EC 2.4.2.22, 2.4.2.8
   PRPP + XAN -> PPi + H+ + XMP  (cytosol)
   Genes: HA41_RS01660
   Rhea 10802, 10803; KEGG R02142; MetaNetX MNXR138922, MNXR105243

26. Xanthosine 5'-phosphate phosphohydrolase, EC 3.1.3.5
   H2O + XMP -> Phosphate + Xanthosine  (cytosol)
   Genes: HA41_RS14670
   Rhea 28533, 28531; KEGG R02719; MetaNetX MNXR102029, MNXR138658

27. Xanthosine:orthophosphate ribosyltransferase, EC 2.4.2.1, 2.4.2.-
   Phosphate + Xanthosine <-> XAN + Ribose 1-phosphate  (cytosol)
   Genes: HA41_RS14035
   Rhea 27641, 27639; KEGG R02297; MetaNetX MNXR103349

28. Adenosine:phosphate alpha-D-ribosyltransferase, EC 2.4.2.1
   Phosphate + Adenosine <-> Adenine + Ribose 1-phosphate  (cytosol)
   Genes: HA41_RS14035
   Rhea 27645; KEGG R01561; MetaNetX MNXR103343

29. AMP:diphosphate phospho-D-ribosyltransferase, EC 2.4.2.7, 2.4.2.8
   PRPP + Adenine -> PPi + AMP + H+  (cytosol)
   Genes: HA41_RS18810
   Rhea 16612; KEGG R00190; MetaNetX MNXR95482

30. Deoxyadenosine:orthophosphate ribosyltransferase, EC 2.4.2.1
   Phosphate + Deoxyadenosine <-> Adenine + deoxyribose-1-phosphate  (cytosol)
   Genes: HA41_RS14035
   Rhea 27745; KEGG R02557; MetaNetX MNXR103344, MNXR138728

31. Deoxyguanosine:orthophosphate ribosyltransferase, EC 2.4.2.4, 2.4.2.1
   Phosphate + Deoxyguanosine <-> Guanine + deoxyribose-1-phosphate  (cytosol)
   Genes: HA41_RS14035
   Rhea 27741; KEGG R01969; MetaNetX MNXR138729, MNXR103346

32. Guanine aminohydrolase, EC 3.5.4.3
   H2O + H+ + Guanine -> NH3 + XAN  (cytosol)
   Genes: HA41_RS03125 and HA41_RS16275
   Rhea 14666, 14668; KEGG R01676; MetaNetX MNXR100464

33. Deoxyinosine:orthophosphate ribosyltransferase, EC 2.4.2.4, 2.4.2.1
   Phosphate + Deoxyinosine <-> HYXN + deoxyribose-1-phosphate  (cytosol)
   Genes: HA41_RS14035
   Rhea 27753; KEGG R02748; MetaNetX MNXR138730, MNXR103348

34. Guanosine 5'-monophosphate phosphohydrolase, EC 3.1.3.5
   H2O + GMP -> Phosphate + Guanosine  (cytosol)
   Genes: HA41_RS14670
   Rhea 27715, 27717; KEGG R01227; MetaNetX MNXR100381

35. ATP:guanosine 5'-phosphotransferase, EC 2.7.1.73
   ATP + Guanosine <-> ADP + H+ + GMP  (cytosol)
   Genes: HA41_RS14660
   Rhea 27713, 27711; KEGG R01228; MetaNetX MNXR100432

36. 2'-Deoxyguanosine 5'-monophosphate phosphohydrolase, EC 3.1.3.5
   H2O + dGMP -> Phosphate + Deoxyguanosine  (cytosol)
   Genes: HA41_RS14670
   Rhea 29382; KEGG R01968; MetaNetX MNXR102038

37. 2'-Deoxyguanosine 5'-triphosphate:oxydized-thioredoxin 2'-oxidoreductase, EC 1.17.4.2
   GTP + trdrd -> H2O + dGTP + trdox  (cytosol)
   Genes: HA41_RS20570
   KEGG R02020; MetaNetX MNXR104073

38. ATP:dGDP phosphotransferase, EC 2.7.4.6
   ATP + dGDP <-> ADP + dGTP  (cytosol)
   Genes: HA41_RS04385
   Rhea 27693, 27691; KEGG R01857; MetaNetX MNXR96118

39. rxn04457
   5-Hydroxy-2-oxo-4-ureido-2,5-dihydro-1H-imidazole-5-carboxylate -> CO2 + (R)-Allantoin  (cytosol)
   KEGG R06605; MetaNetX MNXR110387

40. 5-phosphoribosylamine:diphosphate phospho-alpha-D-ribosyltransferase (glutamate-amidating), EC 2.4.2.14
   H2O + L-Glutamine + PRPP -> PPi + L-Glutamate + H+ + 5-Phosphoribosylamine  (cytosol)
   Genes: HA41_RS04280
   Rhea 14908; KEGG R01072; MetaNetX MNXR100287

41. 5-Phospho-D-ribosylamine:glycine ligase (ADP-forming), EC 6.3.4.13
   ATP + Glycine + 5-Phosphoribosylamine -> ADP + Phosphate + H+ + GAR  (cytosol)
   Genes: HA41_RS16865
   Rhea 17456; KEGG R04144; MetaNetX MNXR103139

42. ATP:GDP phosphotransferase, EC 2.7.4.6
   ATP + GDP <-> ADP + GTP  (cytosol)
   Genes: HA41_RS04385
   Rhea 27689, 27687; KEGG R00330; MetaNetX MNXR96119

43. Adenosine 5'-monophosphate phosphohydrolase, EC 3.1.3.5
   H2O + AMP -> Phosphate + Adenosine  (cytosol)
   Genes: HA41_RS14670
   Rhea 29376, 29378; KEGG R00183; MetaNetX MNXR102037

44. Adenosine aminohydrolase, EC 3.5.4.4
   H2O + H+ + Adenosine -> NH3 + Inosine  (cytosol)
   Genes: HA41_RS15625
   Rhea 24411; KEGG R01560; MetaNetX MNXR95432

45. P1,P4-bis(5'-adenosyl)-tetraphosphate nucleotidebisphosphohydrolase, EC 3.6.1.41
   H2O + AppppA -> 2 ADP  (cytosol)
   Genes: HA41_RS01300
   Rhea 24253, 24255; KEGG R00125; MetaNetX MNXR95856

46. 1-(5-Phosphoribosyl)-5-amino-4-carboxyimidazole:L-aspartate ligase (ADP-forming), EC 6.3.2.6
   ATP + L-Aspartate + 5'-Phosphoribosyl-4-carboxy-5-aminoimidazole -> ADP + Phosphate + H+ + SAICAR  (cytosol)
   Genes: HA41_RS18950
   Rhea 22631, 22629; KEGG R04591; MetaNetX MNXR103158, MNXR108987

47. ATP:IDP phosphotransferase, EC 2.7.4.6
   ATP + IDP <-> ADP + ITP  (cytosol)
   Genes: HA41_RS04385
   Rhea 30350; KEGG R00722; MetaNetX MNXR101941

48. ADPribose ribophosphohydrolase, EC 3.6.1.53, 3.6.1.21, 3.6.1.-, 3.6.1.13
   H2O + ADPribose -> AMP + 2 H+ + ribose-5-phosphate  (cytosol)
   Genes: HA41_RS09905
   Rhea 10415, 10413; KEGG R01054; MetaNetX MNXR106807

49. 2'-Deoxyadenosine 5'-diphosphate:oxidized-thioredoxin 2'-oxidoreductase, EC 1.17.4.1
   ADP + trdrd -> H2O + dADP + trdox  (cytosol)
   Genes: HA41_RS04080 or (HA41_RS04800 and HA41_RS04795) or HA41_RS04075
   Rhea 28036, 28037; KEGG R02017; MetaNetX MNXR104060

50. ATP:dAMP phosphotransferase, EC 2.7.4.3, 2.7.4.11
   ATP + H+ + dAMP <-> ADP + dADP  (cytosol)
   Genes: HA41_RS14650
   Rhea 23103; KEGG R01547; MetaNetX MNXR96117

51. ATP:dADP phosphotransferase, EC 2.7.4.6
   ATP + dADP <-> ADP + dATP  (cytosol)
   Genes: HA41_RS04385
   Rhea 27675, 27677; KEGG R01137; MetaNetX MNXR101940

52. ATP:sulfate adenylyltransferase, EC 2.7.7.4
   ATP + Sulfate <-> PPi + APS  (cytosol)
   Genes: HA41_RS11165 or HA41_RS11170
   Rhea 18136; KEGG R00529; MetaNetX MNXR104240

53. ATP:adenylylsulfate 3'-phosphotransferase, EC 2.7.1.25
   ATP + APS <-> ADP + 3-phosphoadenylylsulfate + H+  (cytosol)
   Genes: HA41_RS11175
   KEGG R00509; MetaNetX MNXR95159

54. ATP:GTP 3'-diphosphotransferase, EC 2.7.6.5
   ATP + GTP <-> AMP + 2 H+ + Guanosine 5'-triphosphate,3'-diphosphate  (cytosol)
   Genes: HA41_RS11105 or HA41_RS12410
   Rhea 22091, 22089; KEGG R00429; MetaNetX MNXR100457

55. Guanosine 3'-diphosphate 5'-triphosphate 5'-phosphohydrolase, EC 3.6.1.40, 3.6.1.11
   H2O + Guanosine 5'-triphosphate,3'-diphosphate -> Phosphate + H+ + Guanosine 3',5'-bis(diphosphate)  (cytosol)
   Genes: HA41_RS11795
   Rhea 13076, 13074; KEGG R03409; MetaNetX MNXR100099

56. guanosine-3',5'-bis(diphosphate) 3'-diphosphohydrolase, EC 3.1.7.2
   H2O + Guanosine 3',5'-bis(diphosphate) -> PPi + GDP  (cytosol)
   Genes: HA41_RS12410
   Rhea 14254, 14256; KEGG R00336; MetaNetX MNXR103109

57. ATP diphosphate-lyase (cyclizing; 3',5'-cyclic-AMP-forming), EC 4.6.1.1
   ATP -> PPi + H+ + cAMP  (cytosol)
   Genes: HA41_RS10760 or HA41_RS10760
   Rhea 15390, 15392; KEGG R00089; MetaNetX MNXR95444

58. 2',3'-Cyclic AMP 3'-nucleotidohydrolase, EC 3.1.4.16
   H2O + 2',3'-Cyclic AMP -> H+ + 3'-AMP  (cytosol)
   Genes: HA41_RS09620
   Rhea 27889, 27887; KEGG R03537; MetaNetX MNXR94722

59. 2',3'-Cyclic GMP 3'-nucleotidohydrolase, EC 3.1.4.16
   H2O + 2',3'-Cyclic GMP -> H+ + Gp  (cytosol)
   Genes: HA41_RS09620
   Rhea 27859, 27861; KEGG R05135; MetaNetX MNXR139335, MNXR94725

60. 2'-Deoxyadenosine 5'-monophosphate phosphohydrolase, EC 3.1.3.5
   H2O + dAMP -> Phosphate + Deoxyadenosine  (cytosol)
   Genes: HA41_RS14670
   Rhea 29374; KEGG R02088; MetaNetX MNXR102036

61. Deoxyadenosine aminohydrolase, EC 3.5.4.4
   H2O + H+ + Deoxyadenosine -> NH3 + Deoxyinosine  (cytosol)
   Genes: HA41_RS15625
   Rhea 28193; KEGG R02556; MetaNetX MNXR97076

62. 2'-Deoxyguanosine 5'-diphosphate:oxidized-thioredoxin 2'-oxidoreductase, EC 1.17.4.1
   GDP + trdrd -> H2O + dGDP + trdox  (cytosol)
   Genes: HA41_RS04080 or (HA41_RS04800 and HA41_RS04795) or HA41_RS04075
   Rhea 28033, 28032; KEGG R02019; MetaNetX MNXR104062

63. 2'-Deoxyadenosine 5'-triphosphate:oxydized-thioredoxin 2'-oxidoreductase, EC 1.17.4.2
   ATP + trdrd -> H2O + dATP + trdox  (cytosol)
   Genes: HA41_RS20570
   KEGG R02014; MetaNetX MNXR104070

Genes: HA41_RS01660, HA41_RS14035, HA41_RS08560, HA41_RS03135, HA41_RS03130, HA41_RS11175, HA41_RS12410, HA41_RS01525, HA41_RS14650, HA41_RS08650, HA41_RS14670, HA41_RS16760, HA41_RS20570, HA41_RS11795, HA41_RS15275, HA41_RS12990, HA41_RS18810, HA41_RS04280, HA41_RS04385, HA41_RS09695, HA41_RS01300, HA41_RS18950, HA41_RS16870, HA41_RS09905, HA41_RS16865, HA41_RS04080, HA41_RS04800, HA41_RS04795, HA41_RS04075, HA41_RS11165, HA41_RS11170, HA41_RS14660, HA41_RS11105, HA41_RS10760, HA41_RS15795, HA41_RS09620, HA41_RS04490, HA41_RS03125, HA41_RS16275, HA41_RS15790, HA41_RS15625

Subsystem: Purine metabolism